Pathway: Biosynthesis of various plant secondary metabolites - Microbacterium foliorum
KEGG pathway mfol00999
Organism: Microbacterium foliorum (Prokaryotes > Bacteria > Actinomycetota > Microbacterium)
Derived from the reference map by orthology, which does not show that the pathway is active here.
Class: Metabolism > Biosynthesis of other secondary metabolites

[Reactions]
L-Methionine => S-Adenosyl-L-methionine. Orthophosphate + Diphosphate + S-Adenosyl-L-methionine <=> ATP + L-Methionine + H2O (R00177, EC 2.5.1.6). Catalysed by S-adenosylmethionine synthetase: DXT68_08395.
cis-beta-D-Glucosyl-2-hydroxycinnamate => cis-2-Hydroxycinnamate. cis-beta-D-Glucosyl-2-hydroxycinnamate + H2O <=> cis-2-Hydroxycinnamate + D-Glucose (R04998, EC 3.2.1.21). Catalysed by beta-glucosidase: DXT68_00880, DXT68_14260, DXT68_02405, DXT68_01980, DXT68_02890, DXT68_03105; beta-glucosidase: DXT68_11725, DXT68_02060.
